One subsystem of EMBL GEMs Nocardioides exalbidus DSM 22017, a genome-scale metabolic model of Nocardioides exalbidus DSM 22017: 6 reactions and 4 genes.
The model file names no subsystems; reactions are grouped by the subsystem or pathway that their identifiers have in BiGG, VMH, KEGG or MetaCyc, so a group may be only a fragment of its pathway.

reaction | equation | compartment | EC | gene rule | PMID
Lysine oxygenase | L-Lysine + O2 → CO2 + H+ + H2O + 5-Aminopentanamide | cytosol | 1.13.12.2 | - | -
APENTAMAH | H2O + 5-Aminopentanamide → 5-Aminopentanoate + Ammonia | cytosol | 3.5.1.30 | WP_090968436.1 | -
5-aminopentanoate:2-oxoglutarate aminotransferase | 2-Oxoglutarate + 5-Aminopentanoate ⇌ L-Glutamate + 5-Oxopentanoate | cytosol | 2.6.1.48 | WP_090968947.1 | -
Glutarate-semialdehyde:NAD+ oxidoreductase | H2O + Nicotinamide adenine dinucleotide + 5-Oxopentanoate → 2 H+ + Nicotinamide adenine dinucleotide - reduced + Glutarate | cytosol | 1.2.1.20 | WP_045548871.1 or WP_090969246.1 | -
Glutaryl-CoA synthetase | ATP + Coenzyme A + Glutarate → ADP + Phosphate + Glutaryl-CoA | cytosol | 6.2.1.6 | - | -
Glutaryl-CoA dehydrogenase (citosol) | Flavin adenine dinucleotide oxidized + H+ + Glutaryl-CoA → Crotonoyl-CoA + CO2 + Flavin adenine dinucleotide reduced | cytosol | 1.3.99.7 | - | -

Subsystem: Lysine metabolism